Organism: Chenopodium quinoa
Source: MapMan bin assignment (MapMan store resource 546)

Genes assigned to this bin (3):
- aur62014717-ra
- aur62016896-ra
- aur62032766-ra

MapMan bin: Cellular respiration > oxidative phosphorylation > alternative NAD(P)H dehydrogenase activities > type-II NAD(P)H dehydrogenase activities > NAD(P)H dehydrogenase (NDB)
Identifier: 2.4.2.1.2
Parent bin: Cellular respiration > oxidative phosphorylation > alternative NAD(P)H dehydrogenase activities > type-II NAD(P)H dehydrogenase activities
